L-proline biosynthesis in Winogradskyella epiphytica

Class: Amino-acid biosynthesis. Proteins placed by automatic annotation (unreviewed entries).

Sub-pathway: L-glutamate 5-semialdehyde from L-glutamate
Step 1 of 2: glutamate 5-kinase (EC 2.7.2.11). Genes: proB (DFQ11_101115, A0A2V4XHE3)
  L-glutamate + ATP = L-glutamyl 5-phosphate + ADP [RHEA:14877]
Step 2 of 2: glutamate-5-semialdehyde dehydrogenase (EC 1.2.1.41). Genes: proA (DFQ11_101116, A0A2V4XGS6)
  L-glutamate 5-semialdehyde + phosphate + NADP(+) = L-glutamyl 5-phosphate + NADPH + H(+) [RHEA:19541]

Sub-pathway: L-proline from L-glutamate 5-semialdehyde
Step 1 of 1: pyrroline-5-carboxylate reductase (EC 1.5.1.2). Genes: proC (DFQ11_101114, A0A2V4XKU5)
  L-proline + NAD(+) = (S)-1-pyrroline-5-carboxylate + NADH + 2 H(+) [RHEA:14105]
  L-proline + NADP(+) = (S)-1-pyrroline-5-carboxylate + NADPH + 2 H(+) [RHEA:14109]

Not placed at a step:
Other members. Genes: DFQ11_102481 (A0A2V4WY07)
